Organism: Pisum sativum
Source: MapMan bin assignment (PLAZA 5.0)

SP family (59):
Psat5g007840, Psat4g038800, Psat5g106920, Psat2g147760, Psat4g093400, Psat1g022680, Psat6g208600, Psat5g000440, Psat3g065880, Psat5g228800, Psat7g139600, Psat1g080960, Psat5g235440, Psat3g065840, Psat5g026400, Psat6g208280, Psat1g186400, Psat4g105920, Psat3g009560, Psat7g184760, Psat1g046800, Psat7g015640, Psat5g139200, Psat6g142800, Psat6g242960,
Psat0s3434g0080, Psat0s2474g0280, Psat7g139720, Psat7g250000, Psat5g137720, Psat0s3700g0040, Psat7g211000, Psat2g102840, Psat1g174680, Psat7g166480, Psat4g093320, Psat7g081600, Psat0s2474g0240, Psat1g042840, Psat5g138440, Psat7g232800, Psat2g147720, Psat3g097440, Psat7g108280, Psat4g093920, Psat4g226520, Psat0s5800g0080, Psat5g235400, Psat7g139760, Psat0s2474g0320,
Psat5g139240, Psat0s2474g0160, Psat5g008640, Psat5g228840, Psat4g033960, Psat2g160800, Psat2g047440, Psat3g066800, Psat3g161240

Nitrate transporter (1):
Psat4g113000

N-acetylglucosamine transporter (1):
Psat0s1240g0080

Organic anion transporter (5):
Psat1g212400, Psat2g136040, Psat4g220440, Psat7g103800, Psat7g103840

Iron-regulated metal cation transporter (2):
Psat6g152760 Psat7g249920

ATP:ADP antiporter (2):
Psat5g300040, Psat7g254440

Molybdate anion transporter (2):
Psat2g170240, Psat5g074920

Anion transporter (17):
Psat0s3336g0080 Psat2g143880 Psat2g153920 Psat3g041520 Psat3g094520 Psat3g124080 Psat3g170600 Psat4g109840 Psat5g152160 Psat5g152320 Psat5g294240 Psat5g303800 Psat6g095200 Psat6g229880 Psat6g229920 Psat6g230080 Psat7g172920

Transporter (5):
Psat2g074160, Psat2g162120, Psat7g053600, Psat7g053640, Psat7g054280

DHA-1 family (19):
Psat0s1896g0040, Psat0s909g0040, Psat1g012080, Psat1g107640, Psat1g107920, Psat1g107960, Psat3g112280, Psat3g175880, Psat4g143680, Psat4g143720, Psat5g012640, Psat5g092480, Psat5g220240, Psat5g225840, Psat5g225920, Psat6g177600, Psat6g195480, Psat6g195520, Psat6g234600

OCT family (10):
Psat7g264680, Psat7g160200, Psat7g227560, Psat6g050800, Psat5g249120, Psat5g249160, Psat4g170600, Psat6g050680, Psat5g249000, Psat4g145960

Sugar transporter (7):
Psat2g063400, Psat5g018160, Psat4g175520, Psat6g188160, Psat1g106800, Psat1g098880, Psat4g007200

Small transporter (6):
Psat6g026320, Psat5g194120, Psat1g164600, Psat6g206760, Psat6g026520, Psat5g227560

Phosphate transporter (11):
Psat0s441g0080, Psat2g057760, Psat2g062320, Psat3g056840, Psat3g057880, Psat3g058920, Psat5g104680, Psat6g039280, Psat6g042960, Psat6g110760, Psat6g125640

Phosphate transporter (11):
Psat3g115800, Psat4g035120, Psat3g108040, Psat5g162880, Psat7g227960, Psat4g202920, Psat2g059800, Psat5g303320, Psat1g048440, Psat2g061720, Psat3g131520

Organic phosphate/glycerol-3-phosphate permease (3):
Psat4g075040, Psat1g023040, Psat7g150760

Anion transporter (97):
Psat7g086240 Psat2g025760 Psat4g053840 Psat7g255240 Psat2g124840 Psat6g142760 Psat5g221320 Psat3g055480 Psat2g126520 Psat7g145800 Psat5g125080 Psat6g242600 Psat4g053800 Psat4g020560 Psat4g051720 Psat0s3925g0040 Psat5g015320 Psat3g055560 Psat0s4602g0080 Psat3g081520 Psat0s258g0240 Psat6g085840 Psat0s2261g0120 Psat4g051880 Psat5g161760
Psat6g153240 Psat4g144560 Psat7g015080 Psat1g003400 Psat5g299200 Psat0ss8606g0080 Psat4g131920 Psat5g276840 Psat5g131680 Psat7g086160 Psat7g259080 Psat1g158440 Psat1g223920 Psat4g053920 Psat6g202240 Psat3g055400 Psat7g144960 Psat5g125000 Psat3g207040 Psat3g055360 Psat7g087440 Psat0s1315g0280 Psat7g145840 Psat3g055440 Psat7g144920
Psat2g178360 Psat7g247760 Psat6g033120 Psat5g125120 Psat6g156440 Psat1g193440 Psat5g015240 Psat7g067000 Psat0s3070g0120 Psat5g073240 Psat7g145760 Psat0s1306g0040 Psat1g078400 Psat3g173600 Psat0s2625g0080 Psat3g133200 Psat3g152280 Psat4g053360 Psat2g124800 Psat7g086120 Psat4g038520 Psat4g071440 Psat3g081400 Psat3g132960 Psat6g124520
Psat2g173680 Psat3g081600 Psat5g221360 Psat7g067040 Psat3g152120 Psat0s10761g0040 Psat4g078440 Psat7g232000 Psat6g101280 Psat5g216200 Psat2g178520 Psat5g023520 Psat0s1448g0200 Psat2g097640 Psat7g241560 Psat0s1126g0080 Psat4g116240 Psat2g059640 Psat5g028360 Psat0s4032g0040 Psat5g045120 Psat4g051840

MapMan bin: Solute transport > carrier-mediated transport > MFS superfamily
Identifier: 24.2.2
Parent bin: Solute transport > carrier-mediated transport
Child terms with annotated genes: Solute transport > carrier-mediated transport > MFS superfamily > SP family (59); Solute transport > carrier-mediated transport > MFS superfamily > nitrate transporter (NRT2) (1); Solute transport > carrier-mediated transport > MFS superfamily > N-acetylglucosamine transporter (NGT) (1); Solute transport > carrier-mediated transport > MFS superfamily > organic anion transporter (OATP) (5); Solute transport > carrier-mediated transport > MFS superfamily > iron-regulated metal cation transporter (FPN) (2); Solute transport > carrier-mediated transport > MFS superfamily > ATP:ADP antiporter (NTT) (2); Solute transport > carrier-mediated transport > MFS superfamily > molybdate anion transporter (MOT2) (2); Solute transport > carrier-mediated transport > MFS superfamily > anion transporter (Fabaceae-N70) (17); Solute transport > carrier-mediated transport > MFS superfamily > solute transporter (UNE2) (5); Solute transport > carrier-mediated transport > MFS superfamily > DHA-1 family (19); Solute transport > carrier-mediated transport > MFS superfamily > OCT family (10); Solute transport > carrier-mediated transport > MFS superfamily > sugar transporter (SUT/SUC) (7); Solute transport > carrier-mediated transport > MFS superfamily > small solute transporter (BT1) (6); Solute transport > carrier-mediated transport > MFS superfamily > phosphate transporter (PHT1) (11); Solute transport > carrier-mediated transport > MFS superfamily > phosphate transporter (PHT4) (11); Solute transport > carrier-mediated transport > MFS superfamily > organic phosphate/glycerol-3-phosphate permease (G3P) (3); Solute transport > carrier-mediated transport > MFS superfamily > anion transporter (NRT1/PTR) (97)
